MapMan bin: Phytohormone action > abscisic acid > perception and signalling
Species: Musa acuminata
Database: MapMan bin assignment (PLAZA 5.0)
Identifier: 11.1.2
Parent bin: Phytohormone action > abscisic acid
Child terms with annotated genes: Phytohormone action > abscisic acid > perception and signalling > receptor activities (41); Phytohormone action > abscisic acid > perception and signalling > signal transducer (AIP2) (2); Phytohormone action > abscisic acid > perception and signalling > signal transducer (RHA2) (2); Phytohormone action > abscisic acid > perception and signalling > signal transducer (KEG) (1); Phytohormone action > abscisic acid > perception and signalling > signal transducer (SDIR1) (2); Phytohormone action > abscisic acid > perception and signalling > perception modulator (ABAR) (1); Phytohormone action > abscisic acid > perception and signalling > perception modulator (SOAR) (1)

Phytohormone action > abscisic acid > perception and signalling > receptor activities (41):
Ma02_g17720, Ma06_g03020, Ma06_g01930, Ma02_g21830, Ma08_g15570, Ma02_g15650, Ma03_g09810, Ma10_g26830, Ma03_g27460, Ma10_g25510, Ma08_g21120, Ma05_g31850, Ma10_g05210, Ma10_g19600, Ma04_g10610, Ma10_g10140, Ma09_g25510, Ma10_g21790, Ma04_g15710, Ma04_g15180, Ma04_g37650, Ma08_g19640, Ma06_g34440, Ma09_g17410, Ma04_g19650,
Ma08_g21980, Ma03_g03290, Ma05_g13880, Ma10_g27910, Ma01_g03690, Ma07_g25420, Ma11_g22080, Ma02_g17190, Ma08_g05560, Ma04_g08530, Ma10_g14590, Ma07_g09130, Ma06_g02720, Ma02_g16410, Ma09_g04540, Ma06_g09270

Phytohormone action > abscisic acid > perception and signalling > signal transducer (AIP2) (2):
Ma08_g25390, Ma04_g09640

Phytohormone action > abscisic acid > perception and signalling > signal transducer (RHA2) (2):
Ma06_g11000, Ma10_g20150

Phytohormone action > abscisic acid > perception and signalling > signal transducer (KEG) (1):
Ma09_g15670

Phytohormone action > abscisic acid > perception and signalling > signal transducer (SDIR1) (2):
Ma06_g35270, Ma09_g03860

Phytohormone action > abscisic acid > perception and signalling > perception modulator (ABAR) (1):
Ma02_g08820

Phytohormone action > abscisic acid > perception and signalling > perception modulator (SOAR) (1):
Ma04_g15790
